Coccomyxa subellipsoidea C-169: enzymatic reactions outside pathways, EC 1.14

Source: CsubellipsoideaCyc

Reactions:
- 6-hydroxynicotinate + NADH + 2 H+ + oxygen => 2,5-dihydroxypyridine + NAD+ + CO2 + H2O (EC 1.14.13.114; RXN-7573)
   enzyme: 6-hydroxynicotinate 3-monooxygenase, encoded by 62795; evidence: computational
- a 14α-methylsteroid + 3 oxygen + 3 NADPH + 2 H+ => a Δ14steroid + formate + 4 H2O + 3 NADP+ (EC 1.14.13.70; RXN-13961)
   enzyme: Sterol 14-alpha-demethylase, encoded by 54016; evidence: computational
- 1,3,7-trimethylurate + oxygen + NADH + H+ => 1,3,7-trimethyl-5-hydroxyisourate + NAD+ + H2O (EC 1.14.13.212; RXN-15454)
   enzyme: trimethylurate monooxygenase, encoded by 25985; evidence: computational
- tetracenomycin A2 + 2 oxygen + 2 NADPH + 2 H+ => tetracenomycin C + H2O + 2 NADP+ (EC 1.14.13.200; RXN-15434)
   enzyme: tetracenomycin A2 C4,C4A,C12A hydroxylase, encoded by 1587; evidence: computational
- aurachin B + oxygen + NAD(P)H + H+ => aurachin B epoxide + NAD(P)+ + H2O (EC 1.14.13; RXN-15027)
   enzyme: aurachin B monooxygenase, encoded by 61306, 61305, 65215; evidence: computational
- a (2R,3S,4S)-leucoanthocyanidin + 2-oxoglutarate + oxygen + H+ => an anthocyanidin with a 3-hydroxy group + succinate + CO2 + 2 H2O (EC 1.14.11.19; RXN-17677)
   enzyme: (2R,3S,4S)-leucoanthocyanidin dioxygenase, encoded by 54671; evidence: computational
- gibberellin A53 + 2-oxoglutarate + oxygen => gibberellin A97 + succinate + CO2 (EC 1.14.11; RXN-991)
   enzyme: gibberellin A53,2-oxoglutarate:oxygen oxidoreductase, encoded by 52967; evidence: computational
- gibberellin A1 + 2-oxoglutarate + oxygen => gibberellin A8 + succinate + CO2 (EC 1.14.11.13; RXN-115)
   enzyme: gibberellin 2-oxidase, encoded by 52967; evidence: computational
- gibberellin A12 + 2-oxoglutarate + oxygen => gibberellin A110 + succinate + CO2 (EC 1.14.11; RXN-947)
   enzyme: gibberellin A12,2-oxoglutarate:oxygen oxidoreductase, encoded by 52967; evidence: computational
- phytanoyl-CoA + 2-oxoglutarate + oxygen => 2-hydroxyphytanoyl-CoA + succinate + CO2 (EC 1.14.11.18; 1.14.11.18-RXN)
   enzyme: Phytanoyl-CoA dioxygenase, encoded by 37381, 28352; evidence: computational
- 5,6-epoxy-3-hydroxy-12'-apo-β-caroten-12'-al + oxygen => 5,6-epoxy-3-hydroxy-9-apo-β-caroten-9-one + 4,9-dimethyldodeca-2,4,6,8,10-pentaene-1,12-dial (EC 1.14.99; RXN-7892)
   enzyme: 5,6-epoxy-3-hydroxy-12'-apo-β-caroten-12'-al dioxygenase, encoded by 38161; evidence: computational
- 9'-cis-neoxanthin + oxygen => grasshopper ketone + 5,6-epoxy-3-hydroxy-12'-apo-β-caroten-12'-al (EC 1.14.99; RXN-7893)
   enzyme: 9'-cis-neoxanthin dioxygenase, encoded by 38161; evidence: computational
- 9-cis-violaxanthin + oxygen => 5,6-epoxy-3-hydroxy-9-apo-β-caroten-9-one + 5,6-epoxy-3-hydroxy-12'-apo-β-caroten-12'-al (EC 1.14.99; RXN-7891)
   enzyme: 9-cis-violaxanthin dioxygenase, encoded by 38161; evidence: computational
- 9'-cis-neoxanthin + oxygen => 5,6-epoxy-3-hydroxy-9-apo-β-caroten-9-one + 3,5-dihydroxy-6,7-didehydro-12'-apo-β-caroten-12'-al (EC 1.14.99; RXN-7894)
   enzyme: 9'-cis-neoxanthin oxygenase, encoded by 38161; evidence: computational
- 3,5-dihydroxy-6,7-didehydro-12'-apo-β-caroten-12'-al + oxygen => grasshopper ketone + 4,9-dimethyldodeca-2,4,6,8,10-pentaene-1,12-dial (EC 1.14.99; RXN-7895)
   enzyme: 3,5-dihydroxy-6,7-didehydro-12'-apo-β-caroten-12'-al dioxygenase, encoded by 38161; evidence: computational
- 8'-apo-β-carotenal + oxygen => β-ionone + 4,9,13-trimethyltetradeca-2,4,6,8,10,12-hexaene-1,14-dial (EC 1.14.99; RXN-7897)
   enzyme: β-apo-8'-carotenal dioxygenase, encoded by 38161; evidence: computational
- zeaxanthin + 2 NADH + 2 H+ + 2 oxygen => nostoxanthin + 2 NAD+ + 2 H2O (EC 1.14.13; RXN-14018)
   enzyme: zeaxanthin 2,2'-β-hydroxylase, encoded by 11014; evidence: computational
- zeaxanthin + oxygen + NADH + H+ => caloxanthin + H2O + NAD+ (EC 1.14.13; RXN-14016)
   enzyme: zeaxanthin 2-hydroxylase, encoded by 11014; evidence: computational
- glucoiberverin + oxygen + NADPH + H+ => glucoiberin + NADP+ + H2O (EC 1.14.13; RXN-2221)
   enzyme: 36653, encoded by 36653; evidence: computational
   enzyme: 27739, encoded by 27739; evidence: computational
- 5-methylphenazine-1-carboxylate + NADH + oxygen + 2 H+ => pyocyanin + NAD+ + CO2 + H2O (EC 1.14.13.218; RXN-11898)
   enzyme: 5-methylphenazine-1-carboxylate 1-monooxygenase, encoded by 67238; evidence: computational
- N,N-dimethylaniline + oxygen + NADPH + H+ => N,N-dimethylaniline-N-oxide + H2O + NADP+ (EC 1.14.13.8; 1.14.13.8-RXN)
   enzyme: dimethylaniline monooxygenase, encoded by 39236; evidence: computational
- all-trans-β-carotene + 2 NADH + 2 H+ + 2 oxygen => (2R,2'R)-dihydroxy-all-trans-β-carotene + 2 NAD+ + 2 H2O (EC 1.14.13; RXN-14019)
   enzyme: β-carotene 2,2'-β-hydroxylase, encoded by 11014; evidence: computational
- 8-(methylthio)octyl glucosinolate + oxygen + NADPH + H+ => 8-(methylsulfinyl)octyl glucosinolate + H2O + NADP+ (EC 1.14.13; RXNQT-4338)
   enzyme: 8-(methylthio)octylglucosinolate S-oxygenase, encoded by 36653, 27739; evidence: computational
- 7-(methylthio)heptyl glucosinolate + oxygen + NADPH + H+ => 7-(methylsulfinyl)heptyl glucosinolate + H2O + NADP+ (EC 1.14.13; RXNQT-4337)
   enzyme: 7-(methylthio)heptylglucosinolate S-oxygenase, encoded by 36653, 27739; evidence: computational
- 5-(methylthio)pentylglucosinolate + oxygen + NADPH + H+ => 5-(methylsulfinyl)pentyl glucosinolate + H2O + NADP+ (EC 1.14.13; RXNQT-4335)
   enzyme: 5-(methylthio)pentylglucosinolate S-oxygenase, encoded by 36653, 27739; evidence: computational
- episterol + oxygen + 2 ferrocytochrome b5 + 2 H+ => ergosta-5,7,24(28)-trien-3β-ol + 2 H2O + 2 ferricytochrome b5 (EC 1.14.19.20; RXN3O-218)
   enzyme: epi-sterol-desaturase, encoded by 15746; evidence: computational
- zeaxanthin + 2 oxygen => 2 3-hydroxy-β-ionone + 4,9-dimethyldodeca-2,4,6,8,10-pentaene-1,12-dial (EC 1.14.99; RXN-7885)
   enzyme: zeaxanthin dioxygenase, encoded by 29990, 38161; evidence: computational
- 4-(methylthio)butyl glucosinolate + oxygen + NADPH + H+ => glucoraphanin + H2O + NADP+ (EC 1.14.13; RXNQT-4334)
   enzyme: 4-(methylthio)butylglucosinolate S-oxygenase, encoded by 36653, 27739; evidence: computational
- 2-octaprenylphenol + oxygen + NADPH + H+ => 3-(all-trans-octaprenyl)benzene-1,2-diol + H2O + NADP+ (EC 1.14.13; 2-OCTAPRENYLPHENOL-HYDROX-RXN)
   enzyme: 2-octaprenylphenol hydroxylase, encoded by 36009; evidence: computational
- a [procollagen]-L-lysine + oxygen + 2-oxoglutarate => a [procollagen]-(5R)-5-hydroxy-L-lysine + CO2 + succinate (EC 1.14.11.4; PROCOLLAGEN-LYSINE-5-DIOXYGENASE-RXN)
   enzyme: Procollagen-lysine 5-dioxygenase, encoded by 42737, 38587; evidence: computational
- magnesium-protoporphyrin IX 13-monomethyl ester + 3 NADPH + 2 H+ + 3 oxygen => 3,8-divinyl protochlorophyllide a + 3 NADP+ + 5 H2O (EC 1.14.13.81; RXN-13191)
   enzyme: magnesium-protoporphyrin IX monomethyl ester [oxidative] cyclase, encoded by 35563, 60467; evidence: computational
- 6-(methylthio)hexylglucosinolate + oxygen + NADPH + H+ => 6-methylsulfinylhexyl glucosinolate + H2O + NADP+ (EC 1.14.13; RXNQT-4336)
   enzyme: 6-(methylthio)hexylglucosinolate S-oxygenase, encoded by 36653, 27739; evidence: computational
- L-lysine + oxygen + NADPH => N6-Hydroxy-L-lysine + NADP+ + H2O (EC 1.14.13.59; 1.14.13.59-RXN)
   enzyme: L-lysine 6-monooxygenase, encoded by 16025; evidence: computational
- geraniol + oxygen + NADPH + H+ => (6E)-8-hydroxygeraniol + NADP+ + H2O (EC 1.14.13.152; RXN-8197)
   enzyme: geraniol 10-hydroxylase, encoded by 39976; evidence: computational
- 2 L-arginine + 3 NADPH + H+ + 4 oxygen => 2 L-citrulline + 2 nitric oxide + 3 NADP+ + 4 H2O (EC 1.14.13.39; NITRIC-OXIDE-SYNTHASE-RXN)
   enzyme: nitric oxide synthase, encoded by 26953, 10321; evidence: computational
- chlorophyllide a + 2 oxygen + 2 NADPH + 2 H+ => chlorophyllide b + 3 H2O + 2 NADP+ (EC 1.14.13.122; RXN-13398)
   enzyme: Chlorophyllide a oxygenase, encoded by 18877, 54279; evidence: computational
- FR-900098 + 2-oxoglutarate + oxygen => FR-33289 + succinate + CO2 (EC 1.14.11; RXN-15082)
   enzyme: FR-33289 synthase, encoded by 16695, 59942, 53871, 62320; evidence: computational
- a flavonoid + oxygen + NADPH + H+ => a 3'-hydroxy-flavonoid + H2O + NADP+ (EC 1.14.13.21; FLAVONOID-3-MONOOXYGENASE-RXN)
   enzyme: Flavonoid 3'-monooxygenase, encoded by 43257; evidence: computational
- 4-hydroxyacetophenone + NADPH + oxygen => 4-hydroxyphenylacetate + NADP+ + H2O (EC 1.14.13.84; RXN-13129)
   enzyme: 4-hydroxyacetophenone monooxygenase, encoded by 63892, 44384; evidence: computational
- 4-hydroxyacetophenone + NAD(P)H + oxygen => 4-hydroxyphenylacetate + NAD(P)+ + H2O (EC 1.14.13.84; 1.14.13.84-RXN)
   enzyme: 4-hydroxyacetophenone monooxygenase, encoded by 63892, 44384; evidence: computational
- 1,8-cineole + NADPH + H+ + oxygen => 2-exo-hydroxy-1,8-cineole + NADP+ + H2O (EC 1.14.13.157; RXN-13133)
   enzyme: 1,8-cineole 2-exo-monooxygenase, encoded by 63452; evidence: computational
- albendazole + oxygen + NADPH + H+ => albendazole s-oxide + H2O + NADP+ (EC 1.14.13.32; ALBENDAZOLE-MONOOXYGENASE-RXN)
   enzyme: albendazole monooxygenase, encoded by 63452; evidence: computational
- pheophorbide a + oxygen + 2 reduced ferredoxin [iron-sulfur] cluster + 2 H+ => red chlorophyll catabolite + 2 oxidized ferredoxin [iron-sulfur] cluster (EC 1.14.15.17; RXN-7740)
   enzyme: Pheophorbide a oxygenase, encoded by 60677, 67210, 62940, 39968, 67947, 13198, 47272, 39040, 65076, 47549, 46572, 57303; evidence: computational
- quinine + oxygen + NADPH + H+ => 3-hydroxyquinine + H2O + NADP+ (EC 1.14.13.67; 1.14.13.67-RXN)
   enzyme: quinine monooxygenase, encoded by 63452; evidence: computational
- thymine + 2-oxoglutarate + oxygen => 5-hydroxymethyluracil + succinate + CO2 (EC 1.14.11.6; THYMINE-DIOXYGENASE-RXN)
   enzyme: Thymine dioxygenase, encoded by 52872, 67043, 43449, 56501, 54381; evidence: computational
- lithocholate + NADPH + H+ + oxygen => hyodeoxycholate + NADP+ + H2O (EC 1.14.13.97; RXN-7977)
   enzyme: lithocholate monooxygenase, encoded by 63452; evidence: computational
- a [protein] C-terminal glycine + oxygen + L-ascorbate => a [protein] C-terminal (2S)-2-hydroxyglycine + L-dehydro-ascorbate + H2O (EC 1.14.17.3; PEPTIDYLGLYCINE-MONOOXYGENASE-RXN)
   enzyme: Peptidylglycine monooxygenase, encoded by 65252; evidence: computational
- taurochenodeoxycholate + NADPH + H+ + oxygen => taurohyocholate + NADP+ + H2O (EC 1.14.13.97; RXN-7976)
   enzyme: taurochenodeoxycholate monooxygenase, encoded by 63452; evidence: computational
- 2,4-dinitrotoluene + oxygen + NADH => 4-methyl-5-nitrocatechol + NAD+ + nitrite (EC 1.14.12.24; RXN-8820)
   enzyme: 2,4-dinitrotoluene dioxygenase, encoded by 30146; evidence: computational
- urate + NADH + H+ + oxygen => 5-hydroxyisourate + NAD+ + H2O (EC 1.14.13.113; RXN-11186)
   enzyme: FAD-dependent urate hydroxylase, encoded by 67041; evidence: computational
- cyclooctat-9-en-5,7-diol + oxygen + NADPH + H+ => cyclooctatin + H2O + NADP+ (EC 1.14.13; RXN-15430)
   enzyme: CotB4, encoded by 18864; evidence: computational
- a [glycerolipid]-(11Z,14Z,17Z)-icosatrienoate + oxygen + 2 ferrocytochrome b5 + 2 H+ => a [glycerolipid]-(8Z,11Z,14Z,17Z)-icosatetraenoate + 2 H2O + 2 ferricytochrome b5 (EC 1.14.19.4; RXN-16101)
   enzyme: icosatrienoyl-lipid 8-desaturase, encoded by 47604; evidence: computational
- mugineate + 2-oxoglutarate + oxygen => 3-epihydroxymugineate + succinate + CO2 (EC 1.14.11.25; RXN-7982)
   enzyme: mugineic acid,2-oxoglutarate:oxygen oxidoreductase (3-hydroxylating), encoded by 44697; evidence: computational
- a hypoxia inducible factor (HIF) α subunit + 2-oxoglutarate + oxygen => a trans-4-hydroxy-L-proline-HIF α subunit + succinate + CO2 (EC 1.14.11.29; RXN-11320)
   enzyme: hypoxia-inducible factor-proline dioxygenase, encoded by 29112; evidence: computational
- abieta-7,13-dien-18-ol + NADPH + H+ + oxygen => abieta-7,13-diene-18-al + NADP+ + 2 H2O (EC 1.14.13.109; RXN-12799)
   enzyme: Abieta-7,13-dien-18-ol hydroxylase, encoded by 65656, 3814, 64375; evidence: computational
- 2'-deoxymugineate + 2-oxoglutarate + oxygen => 3-epihydroxy-2'-deoxymugineate + succinate + CO2 + H+ (EC 1.14.11.25; RXN-7983)
   enzyme: 2'-deoxymugineic acid,2-oxoglutarate:oxygen oxidoreductase (3-hydroxylating), encoded by 44697; evidence: computational
- L-kynurenine + oxygen + NADPH + H+ => 3-hydroxy-L-kynurenine + H2O + NADP+ (EC 1.14.13.9; KYNURENINE-3-MONOOXYGENASE-RXN)
   enzyme: kynurenine 3-monooxygenase, encoded by 47316, 64116, 62855; evidence: computational
- palmitoleoyl-CoA + oxygen + 2 ferrocytochrome b5 + 2 H+ => (9Z,12Z)-hexadeca-9,12-dienoyl-CoA + 2 H2O + 2 ferricytochrome b5 (EC 1.14.19.6; RXN-9616)
   enzyme: palmitoleoyl-CoA 12-desaturase, encoded by 14906; evidence: computational
- oleoyl-CoA + 2 ferrocytochrome b5 + oxygen + 2 H+ => linoleoyl-CoA + 2 ferricytochrome b5 + 2 H2O (EC 1.14.19.6; RXN-9601)
   enzyme: oleoyl-CoA 12-desaturase, encoded by 14906; evidence: computational
- a jasmonate + oxygen + NADPH + H+ => tuberonic acid + NADP+ + H2O (EC 1.14.13.dl; RXN-10450)
   enzyme: jasmomic acid 12-monooxygenase, encoded by 4542, 34963; evidence: computational
- obtusifoliol + 3 oxygen + 3 NADPH + 2 H+ => 4α-methyl-5α-ergosta-8,14,24(28)-trien-3β-ol + formate + 4 H2O + 3 NADP+ (EC 1.14.13.70; 1.14.13.70-RXN)
   enzyme: obtusifoliol-14α-demethylase, encoded by 46620; evidence: computational
- 1-18:0-2-18:1-phosphatidylethanolamine + a reduced two electron carrier + oxygen <=> 1-18:0-2-18:2-phosphatidylethanolamine + an oxidized electron carrier + 2 H2O (EC 1.14.99; RXNIO2-3)
   enzyme: 53798, encoded by 53798; evidence: computational
- H+ + 2-cis-abscisate + NADPH + oxygen => 8'-hydroxyabscisate + NADP+ + H2O (EC 1.14.13.93; 1.14.13.93-RXN)
   enzyme: abscisic acid 8'-hydroxylase, encoded by 52294; evidence: computational
- 1-16:0-2-18:1-diacylglycerol-trimethylhomoserine + a reduced two electron carrier + oxygen <=> 1-16:0-2-18:2-diacylglycerol-trimethylhomoserine + an oxidized electron carrier + 2 H2O (EC 1.14.99; RXNIO2-4)
   enzyme: 53798, encoded by 53798; evidence: computational
- H+ + L-ascorbate + 1-aminocyclopropane-1-carboxylate + oxygen => 2 H2O + ethene + L-dehydro-ascorbate + hydrogen cyanide + CO2 (EC 1.14.17.4; ETHYL-RXN)
   enzyme: 1-aminocyclopropane-1-carboxylate oxidase, encoded by 42466, 5329, 35371; evidence: computational
- n-octane + oxygen + 2 reduced rubredoxin + 2 H+ => 1-octanol + H2O + 2 oxidized rubredoxin (EC 1.14.15.3; ALKANE-1-MONOOXYGENASE-RXN)
   enzyme: alkane hydroxylase, encoded by 57727; evidence: computational
- α-carotene + oxygen + a reduced two electron carrier => α-cryptoxanthin + an oxidized electron carrier + H2O (EC 1.14.99.45; RXN-12226)
   enzyme: α carotene ε-monooxygenase, encoded by 63212; evidence: computational
- all-trans-β-carotene + 2 NADH + 2 H+ + 2 oxygen => zeaxanthin + 2 NAD+ + 2 H2O (EC 1.14.13.129; RXN1F-152)
   enzyme: Beta-carotene 3-hydroxylase, encoded by 30875; evidence: computational
- β-zeacarotene + oxygen + a reduced two electron carrier => hydroxy-β-zeacarotene + H2O + an oxidized electron carrier (EC 1.14.99; RXN-8039)
   enzyme: β-zeacarotene hydroxylase, encoded by 30875; evidence: computational
- 4,4-dimethyl-5α-cholest-7-en-3β-ol + 3 oxygen + 3 NAD(P)H + 2 H+ => 3β-hydroxy-4β-methyl-5α-cholest-7-ene-4α-carboxylate + 3 NAD(P)+ + 4 H2O (EC 1.14.13.72; RXN-13188)
   enzyme: Methylsterol monooxygenase, encoded by 14510; evidence: computational
- 7-[(3S)-(3-amino-3-carboxypropyl)]-wyosine37 in tRNAPhe + 2-oxoglutarate + oxygen => 7-(2-hydroxy-3-amino-3-carboxypropyl)-wyosine37 in tRNAPhe + succinate + CO2 (EC 1.14.11.42; RXN-14538)
   enzyme: tRNAPhe (7-(3-amino-3-carboxypropyl)wyosine37-C2)-hydroxylase, encoded by 62306; evidence: computational
- an organic molecule + a reduced [NADPH-hemoprotein reductase] + oxygen => an alcohol + an oxidized [NADPH-hemoprotein reductase] + H2O (EC 1.14.14.1; UNSPECIFIC-MONOOXYGENASE-RXN)
   enzyme: unspecific monooxygenase, encoded by 65415, 65414, 67237, 9001, 44844, 49034, 59196, 47533, 42612, 56773, 66732, 48278, 67847, 63249, 42702, 45137, 19124, 57964; evidence: computational
- cholesterol + a reduced [NADPH-hemoprotein reductase] + oxygen => (24S)-24-hydroxycholesterol + an oxidized [NADPH-hemoprotein reductase] + H2O (EC 1.14.14.25; 1.14.13.98-RXN)
   enzyme: Cholesterol 24-hydroxylase, encoded by 67174, 48580; evidence: computational
- a [procollagen]-L-proline + 2-oxoglutarate + oxygen => a [procollagen] trans 4-hyroxy-L-proline + succinate + CO2 (EC 1.14.11.2; 1.14.11.2-RXN)
   enzyme: Procollagen-proline dioxygenase, encoded by 57307, 53414, 40745, 25518, 47131, 35772; evidence: computational
- taurine + 2-oxoglutarate + oxygen => H+ + sulfite + 2-aminoacetaldehyde + succinate + CO2 (EC 1.14.11.17; RXN0-299)
   enzyme: taurine dioxygenase, encoded by 33874; evidence: computational
- L-proline + 2-oxoglutarate + oxygen => trans-4-hydroxy-L-proline + succinate + CO2 (EC 1.14.11; RXN490-3641)
   enzyme: proline,2-oxoglutarate-4-dioxygenase (cis-4-hydroxy-L-proline), encoded by 47613; evidence: computational
- (R)-dichlorprop + 2-oxoglutarate + oxygen => 2,4-dichlorophenol + pyruvate + succinate + CO2 (EC 1.14.11.44; RXN-14823)
   enzyme: (R)-dichlorprop dioxygenase (2-oxoglutarate), encoded by 33873, 57305; evidence: computational
- sitosterol + NADPH + H+ + oxygen => stigmasterol + NADP+ + 2 H2O (EC 1.14.19.41; RXN-4243)
   enzyme: C-22 sterol desaturase, encoded by 29437; evidence: computational
- (R)-mecoprop + 2-oxoglutarate + oxygen => 2-methyl-4-chlorophenol + pyruvate + succinate + CO2 (EC 1.14.11.44; RXN-14822)
   enzyme: (R)-dichlorprop dioxygenase (2-oxoglutarate), encoded by 33873, 57305; evidence: computational
